Organism: Digitaria exilis
Source: MapMan bin assignment (PLAZA 5.0)

Genes assigned to this bin (4):
Dexi4A01G0007550, Dexi1A01G0027930, Dexi4B01G0007860, Dexi1B01G0027590

MapMan bin: RNA biosynthesis > RNA polymerase II-dependent transcription > transcription elongation > SPT4-SPT5 transcription elongation complex > component SPT5
Identifier: 15.3.5.3.2
Parent bin: RNA biosynthesis > RNA polymerase II-dependent transcription > transcription elongation > SPT4-SPT5 transcription elongation complex
